L-leucine biosynthesis in Paludibacterium denitrificans

Class: Amino-acid biosynthesis. Proteins placed by automatic annotation (unreviewed entries).

Sub-pathway: L-leucine from 3-methyl-2-oxobutanoate
Step 2 of 4: 3-isopropylmalate dehydratase (EC 4.2.1.33). Genes: leuD (GKE73_14170, A0A844GBA2), leuC (GKE73_14160, A0A844GGF9)
  (2R,3S)-3-isopropylmalate = (2S)-2-isopropylmalate [RHEA:32287]
